Glycine cleavage in Sanguibacter keddieii DSM 10542

Genome GCF_000024925.1 (Actinomycetota); 5 of 5 orthologous groups present.

- GcvP1, Glycine cleavage system protein P (pyridoxal-binding), N-terminal domain (COG0403; EC 1.4.4.2): SKED_RS00225 (WP_042438233.1, 986 aa)
- GcvP2, Glycine cleavage system protein P (pyridoxal-binding), C-terminal domain (COG1003; EC 1.4.4.2): SKED_RS00225 (WP_042438233.1, 986 aa)
- GcvT, Glycine cleavage system protein T (aminomethyltransferase) (COG0404; EC 2.1.2.10): SKED_RS00230 (WP_012865092.1, 381 aa)
- GcvH, Glycine cleavage system protein H (lipoate-binding) (COG0509): SKED_RS00235 (WP_012865093.1, 123 aa)
- Lpd, Dihydrolipoyl dehydrogenase (COG1249; EC 1.8.1.4): SKED_RS02885 (WP_012865619.1, 477 aa), SKED_RS07570 (WP_012866551.1, 461 aa), SKED_RS12555 (WP_042439198.1, 472 aa), SKED_RS18450 (WP_012868702.1, 493 aa)
